Pathway: Glutathione metabolism - Streptococcus oralis
KEGG pathway sor00480
Organism: Streptococcus oralis (Prokaryotes > Bacteria > Bacilli > Streptococcus)
The steps and any description are KEGG's general ones. This genome's genes are matched to them by orthology.
Class: Metabolism > Metabolism of other amino acids

Reactions:
* NADPH + Glutathione disulfide => NADP+ + Glutathione. 2 Glutathione + NADP+ <=> Glutathione disulfide + NADPH + H+ (R00115, EC 1.8.1.7). Catalysed by glutathione reductase (NADPH): SOR_0801.
* Glutathione => Glutathione disulfide. Hydrogen peroxide + 2 Glutathione <=> Glutathione disulfide + 2 H2O (R00274, EC 1.11.1.9). Catalysed by glutathione peroxidase: SOR_0329.
* Cys-Gly => Glycine + L-Cysteine. Cys-Gly + H2O <=> L-Cysteine + Glycine (R00899, EC 3.4.11.2). Catalysed by aminopeptidase N: pepN (SOR_1196).
* R-S-Cysteinylglycine => S-Substituted L-cysteine + Glycine. R-S-Cysteinylglycine + H2O <=> S-Substituted L-cysteine + Glycine (R04951, EC 3.4.11.2). Catalysed by aminopeptidase N: pepN.
* NADP+ => NADPH. 6-Phospho-D-gluconate + NADP+ <=> D-Ribulose 5-phosphate + CO2 + NADPH + H+ (R01528, EC 1.1.1.44). Catalysed by 6-phosphogluconate dehydrogenase: gnd (SOR_1634).
* NADP+ => NADPH. beta-D-Glucose 6-phosphate + NADP+ <=> D-Glucono-1,5-lactone 6-phosphate + NADPH + H+ (R02736, EC 1.1.1.363, 1.1.1.49). Catalysed by glucose-6-phosphate 1-dehydrogenase: SOR_0913.
* Putrescine => Spermidine. S-Adenosylmethioninamine + Putrescine <=> 5'-Methylthioadenosine + Spermidine (R01920, EC 2.5.1.16). Catalysed by spermidine synthase: SOR_1017.
* Cadaverine => Aminopropylcadaverine. S-Adenosylmethioninamine + Cadaverine <=> 5'-Methylthioadenosine + Aminopropylcadaverine (R08359, EC 2.5.1.16). Catalysed by spermidine synthase: SOR_1017.
